Organism: Setaria italica
Source: MapMan bin assignment (PLAZA 5.0)

Genes assigned to this bin (9):
Seita.4G195900 Seita.5G394800 Seita.5G421400 Seita.7G099600 Seita.7G156200 Seita.9G097500 Seita.9G138000 Seita.9G337700 Seita.9G547100

MapMan bin: Solute transport > channels > CorA family > metal cation transporter (MRS/MGT)
Identifier: 24.3.3.1
Parent bin: Solute transport > channels > CorA family
